Organism: Phainopepla nitens. Proteins placed by automatic annotation (unreviewed entries).

Member: tRNA 4-demethylwyosine synthase (AdoMet-dependent) (EC 4.1.3.44). Genes: Tyw1 (PHANIT_R13458, A0A7L1UJL8)
  N(1)-methylguanosine(37) in tRNA(Phe) + pyruvate + S-adenosyl-L-methionine = 4-demethylwyosine(37) in tRNA(Phe) + 5'-deoxyadenosine + L-methionine + CO2 + H2O [RHEA:36347]
Member: tRNA(Phe) 7-[(3-amino-3-carboxypropyl)-4-demethylwyosine(37)-N(4)]-methyltransferase (EC 2.1.1.282). Genes: Tyw3 (PHANIT_R10756, A0A7L1TNN4)
  4-demethyl-7-[(3S)-3-amino-3-carboxypropyl]wyosine(37) in tRNA(Phe) + S-adenosyl-L-methionine = 7-[(3S)-3-amino-3-carboxypropyl]wyosine(37) in tRNA(Phe) + S-adenosyl-L-homocysteine + H(+) [RHEA:36635]
Member: tRNA(Phe) {7-[3-amino-3-(methoxycarbonyl)propyl]wyosine(37)-N}-methoxycarbonyltransferase (EC 2.3.1.231); tRNA(Phe) [7-(3-amino-3-carboxypropyl)wyosine(37)-O]-methyltransferase (EC 2.1.1.290). Genes: Lcmt2 (PHANIT_R11477, A0A7L1U2H5)
  7-[(3S)-(3-amino-3-methoxycarbonyl)propyl]wyosine(37) in tRNA(Phe) + S-adenosyl-L-methionine + CO2 = wybutosine(37) in tRNA(Phe) + S-adenosyl-L-homocysteine + 2 H(+) [RHEA:37119]
  7-[(3S)-3-amino-3-carboxypropyl]wyosine(37) in tRNA(Phe) + S-adenosyl-L-methionine = 7-[(3S)-(3-amino-3-methoxycarbonyl)propyl]wyosine(37) in tRNA(Phe) + S-adenosyl-L-homocysteine [RHEA:36903]

Pathway: wybutosine-tRNA(Phe) biosynthesis (trna modification) in Phainopepla nitens.
